A KEGG organism pathway
Organism: Pseudoalteromonas tunicata (Prokaryotes > Bacteria > other Gammaproteobacteria > Pseudoalteromonas)
Projected from a reference pathway through KEGG orthologs, so not all of it need apply to this organism.

Interactions and regulation (reference wiring, genes placed by orthology)
cheA activates cheY/PTUN_a2671 [cheY]/PTUN_b0485 [cheY], cheB and cheV by phosphorylation.
cheB activates and inhibits mcp group (mcp, PTUN_a0122 [mcp], PTUN_a2210 [mcp], PTUN_a3889 [mcp], PTUN_a0450 [mcp], PTUN_a1899 [mcp], PTUN_a3685 [mcp]) and aer by demethylation.
aer activates the complex of cheW + cheA.
mcp group activates the complex of cheW + cheA.
cheY/PTUN_a2671 [cheY]/PTUN_b0485 [cheY] acts indirectly on the complex of fliN + fliM + fliG.
cheY/PTUN_a2671 [cheY]/PTUN_b0485 [cheY] dissociates from PTUN_b0486 [cheC].
PTUN_b0486 [cheC] binds cheD.
cheD activates mcp group and aer.
The complex of fliN + fliM + fliG acts indirectly on the complex of motA + motB.
cheR activates and inhibits mcp group and aer by methylation.
cheZ inhibits cheY/PTUN_a2671 [cheY]/PTUN_b0485 [cheY] by dephosphorylation.
cheX inhibits cheY/PTUN_a2671 [cheY]/PTUN_b0485 [cheY] by dephosphorylation.
fliN inhibits cheY/PTUN_a2671 [cheY]/PTUN_b0485 [cheY] by dephosphorylation.
D-Ribose activates PTUN_b0046 [rbsB].

Genes
PTUN_a0122: hypothetical protein [K03406]
mcp (PTUN_a1215): methyl-accepting chemotaxis protein [K03406]
PTUN_a2210: hypothetical protein [K03406]
mcp (PTUN_a3833): methyl-accepting chemotaxis protein [K03406]
mcp (PTUN_a2265): methyl-accepting chemotaxis protein [K03406]
PTUN_a3889: hypothetical protein [K03406]
mcp (PTUN_a1359): methyl-accepting chemotaxis protein [K03406]
mcp (PTUN_b0746): methyl-accepting chemotaxis protein [K03406]
mcp (PTUN_a2384): methyl-accepting chemotaxis protein [K03406]
mcp (PTUN_a4030): methyl-accepting chemotaxis protein [K03406]
PTUN_a0450: hypothetical protein [K03406]
mcp (PTUN_a2418): methyl-accepting chemotaxis protein [K03406]
mcp (PTUN_b0921): methyl-accepting chemotaxis protein [K03406]
mcp (PTUN_a3221): methyl-accepting chemotaxis protein [K03406]
mcp (PTUN_a0600): methyl-accepting chemotaxis protein [K03406]
mcp (PTUN_a3278): methyl-accepting chemotaxis protein [K03406]
mcp (PTUN_a4265): methyl-accepting chemotaxis protein [K03406]
mcp (PTUN_a2670): methyl-accepting chemotaxis protein [K03406]
mcp (PTUN_a3409): methyl-accepting chemotaxis protein [K03406]
mcp (PTUN_b0098): methyl-accepting chemotaxis protein [K03406]
mcp (PTUN_a1848): methyl-accepting chemotaxis protein [K03406]
PTUN_a1899: hypothetical protein [K03406]
mcp (PTUN_a0955): methyl-accepting chemotaxis protein [K03406]
mcp (PTUN_a3668): methyl-accepting chemotaxis protein [K03406]
PTUN_a3685: hypothetical protein [K03406]
mcp (PTUN_a0032): methyl-accepting chemotaxis protein [K03406]
mcp (PTUN_a3715): methyl-accepting chemotaxis protein [K03406]
aer (PTUN_b0692): aerotaxis receptor [K03776]
PTUN_b0046: hypothetical protein [K10439]
cheA (PTUN_a3835): two-component system, chemotaxis family, sensor kinase CheA [K03407; EC 2.7.13.3]
cheA (PTUN_a3108): two-component system, chemotaxis family, sensor kinase CheA [K03407; EC 2.7.13.3]
cheW (PTUN_a3834): purine-binding chemotaxis protein CheW [K03408]
cheW (PTUN_a3101): purine-binding chemotaxis protein CheW [K03408]
cheW (PTUN_a3102): purine-binding chemotaxis protein CheW [K03408]
cheY (PTUN_a3836): two-component system, chemotaxis family, response regulator CheY [K03413]
cheY (PTUN_a1334): two-component system, chemotaxis family, response regulator CheY [K03413]
cheY (PTUN_a3015): two-component system, chemotaxis family, response regulator CheY [K03413]
cheY (PTUN_a3110): two-component system, chemotaxis family, response regulator CheY [K03413]
PTUN_a2671: hypothetical protein [K03413]
PTUN_b0485: hypothetical protein [K03413]
PTUN_b0486: hypothetical protein [K03410]
cheZ (PTUN_a3109): chemotaxis protein CheZ [K03414]
cheX (PTUN_a0721): chemotaxis protein CheX [K03409]
cheB (PTUN_a3829): two-component system, chemotaxis family, response regulator CheB [K03412; EC 3.1.1.61, 3.5.1.44]
cheB (PTUN_a3106): two-component system, chemotaxis family, response regulator CheB [K03412; EC 3.1.1.61, 3.5.1.44]
cheV (PTUN_a0075): two-component system, chemotaxis family, response regulator CheV [K03415]
cheV (PTUN_a3174): two-component system, chemotaxis family, response regulator CheV [K03415]
cheD (PTUN_a3831): chemotaxis protein CheD [K03411; EC 3.5.1.44]
cheR (PTUN_a3832): chemotaxis protein methyltransferase CheR [K00575; EC 2.1.1.80]
cheR (PTUN_a3173): chemotaxis protein methyltransferase CheR [K00575; EC 2.1.1.80]
fliG (PTUN_a3127): flagellar motor switch protein FliG [K02410]
fliM (PTUN_a3121): flagellar motor switch protein FliM [K02416]
fliN (PTUN_a3120): flagellar motor switch protein FliN/FliY [K02417]
motA (PTUN_a3105): chemotaxis protein MotA [K02556]
motA (PTUN_a1036): chemotaxis protein MotA [K02556]
motB (PTUN_a3104): chemotaxis protein MotB [K02557]
motB (PTUN_a1037): chemotaxis protein MotB [K02557]

Name of this pathway: Bacterial chemotaxis - Pseudoalteromonas tunicata
KEGG pathway ptu02030
Class: Cellular Processes > Cell motility
